Lipoprotein biosynthesis (signal peptide cleavage) in Mesoplasma lactucae ATCC 49193

Class: Protein modification. Proteins placed by automatic annotation (unreviewed entries).

Other members. Genes: lspA (CP520_01770, A0A291IRW0)
